One subsystem of Path2Models BMID000000141272, a genome-scale metabolic model of Nitrosopumilus maritimus (strain SCM1): 19 reactions and 18 genes.
The model assigns no subsystems; reactions are grouped by the KEGG pathway of their KEGG reaction, so a group may be only a fragment of its pathway. Arrows are two-way because the pipeline did not curate directions.

reaction | equation | compartment | EC | gene rule | PMID
5,10-Methylenetetrahydrofolate:glycine hydroxymethyltransferase | (6R)-5,10-methylenetetrahydrofolate + H2O + glycine <=> L-serine + (6S)-5,6,7,8-tetrahydrofolate | intracellular | 2.1.2.1 | NMAR_RS09575 or MetaCyc_GI3J_1841_MONOMER | -
10-Formyltetrahydrofolate:5'-phosphoribosylglycinamide formyltransferase | H(+) + N(2)-formyl-N(1)-(5-phospho-D-ribosyl)glycinamide(2-) + (6S)-5,6,7,8-tetrahydrofolate <=> 10-formyltetrahydrofolate(2-) + N(1)-(5-phospho-D-ribosyl)glycinamide(1-) | intracellular | 2.1.2.2 | purN or MetaCyc_GI3J_1145_MONOMER | -
10-Formyltetrahydrofolate amidohydrolase | H2O + 10-formyltetrahydrofolate(2-) <=> H(+) + formate + (6S)-5,6,7,8-tetrahydrofolate | intracellular | 3.5.1.10 | NMAR_RS01170 or MetaCyc_GI3J_228_MONOMER | -
Formate:tetrahydrofolate ligase (ADP-forming) | ATP + formate + (6S)-5,6,7,8-tetrahydrofolate <=> 10-formyltetrahydrofolate(2-) + ADP + phosphate | intracellular | 3.5.4.9, 6.3.4.3 | purN or MetaCyc_GI3J_1148_MONOMER | -
5,10-Methenyltetrahydrofolate 5-hydrolase (decyclizing) | H2O + (6R)-5,10-methenyltetrahydrofolate <=> H(+) + 10-formyltetrahydrofolate(2-) | intracellular | 3.5.4.9, 6.3.4.3 | NMAR_RS05985 or MetaCyc_GI3J_1148_MONOMER | -
10-Formyltetrahydrofolate:L-methionyl-tRNA N-formyltransferase | (6S)-5,6,7,8-tetrahydrofolate + N-formylmethionyl-tRNA(fMet) <=> 10-formyltetrahydrofolate(2-) + Met-tRNA(Met) | intracellular | 2.1.2.9 | NMAR_RS00695 | -
10-Formyltetrahydrofolate:5'-phosphoribosyl-5-amino-4-imidazolecarboxamide formyltransferase | 10-formyltetrahydrofolate(2-) + 5-amino-1-(5-phospho-D-ribosyl)imidazole-4-carboxamide(2-) <=> 5-formamido-1-(5-phospho-D-ribosyl)imidazole-4-carboxamide(2-) + (6S)-5,6,7,8-tetrahydrofolate | intracellular | 2.1.2.3 | NMAR_RS04120 or NMAR_RS04665 or purN | -
5-Methyltetrahydrofolate:L-homocysteine S-methyltransferase | L-methionine zwitterion + (6S)-5,6,7,8-tetrahydrofolate <=> homocysteine zwitterion + 5-methyltetrahydrofolate(2-) | intracellular | 2.1.1.13, 2.1.1.14 | NMAR_RS06795 or NMAR_RS06800 or MetaCyc_GI3J_1300_MONOMER | -
Trimethylsulfonium:tetrahydrofolate N-methyltransferase | H(+) + 5-methyltetrahydrofolate(2-) + dimethyl sulfide <=> trimethylsulfonium + (6S)-5,6,7,8-tetrahydrofolate | intracellular | 2.1.1.19 | - | -
R04326 | H2O + N(1)-(5-phospho-D-ribosyl)glycinamide(1-) + (6R)-5,10-methenyltetrahydrofolate <=> 2 H(+) + N(2)-formyl-N(1)-(5-phospho-D-ribosyl)glycinamide(2-) + (6S)-5,6,7,8-tetrahydrofolate | intracellular | 2.1.2.2 | purN | -
5-Formiminotetrahydrofolate:L-glutamate N-formiminotransferase | L-glutamate + 5-formimidoyltetrahydrofolate(2-) <=> N-formimidoyl-L-glutamate(1-) + (6S)-5,6,7,8-tetrahydrofolate | intracellular | 2.1.2.5, 4.3.1.4 | NMAR_RS05370 | -
5,10-Methylenetetrahydrofolate:D-alanine 2-hydroxymethyltransferase | D-alanine zwitterion + (6R)-5,10-methylenetetrahydrofolate + H2O <=> 2-methylserine zwitterion + (6S)-5,6,7,8-tetrahydrofolate | intracellular | 2.1.2.7 | NMAR_RS09575 | -
S-aminomethyldihydrolipoylprotein:(6S)-tetrahydrofolate aminomethyltransferase (ammonia-forming) | NH4(+) + dihydrolipoylprotein + (6R)-5,10-methylenetetrahydrofolate <=> (6S)-5,6,7,8-tetrahydrofolate + S(8)-aminomethyldihydrolipoylprotein | intracellular | 2.1.2.10 | NMAR_RS09575 | -
5,10-methylenetetrahydrofolate,NADPH:dUMP C-methyltransferase | H(+) + (6R)-5,10-methylenetetrahydrofolate + dUMP + NADPH <=> dTMP + NADP(+) + (6S)-5,6,7,8-tetrahydrofolate | intracellular | 2.1.1.148 | MetaCyc_GI3J_723_MONOMER | -
5,10-methylenetetrahydrofolate:NADP+ oxidoreductase | (6R)-5,10-methylenetetrahydrofolate + NADP(+) <=> (6R)-5,10-methenyltetrahydrofolate + NADPH | intracellular | 1.5.1.5 | NMAR_RS05985 or MetaCyc_GI3J_1148_MONOMER | -
5-Formyltetrahydrofolate cyclo-ligase (ADP-forming) | H(+) + ATP + 5-Formyltetrahydrofolate <=> H(+) + (6R)-5,10-methenyltetrahydrofolate + ADP + phosphate | intracellular | 6.3.3.2 | NMAR_RS05990 | -
5,10-methylenetetrahydrofolate:NAD+ oxidoreductase | (6R)-5,10-methylenetetrahydrofolate + NAD(+) <=> NADH(2-) + (6R)-5,10-methenyltetrahydrofolate | intracellular | 1.5.1.15, 1.5.1.5 | NMAR_RS05985 or MetaCyc_GI3J_1148_MONOMER | -
5-methyltetrahydrofolate:NAD+ oxidoreductase | H(+) + NADH(2-) + (6R)-5,10-methylenetetrahydrofolate <=> 5-methyltetrahydrofolate(2-) + NAD(+) | intracellular | 1.5.1.20 | MetaCyc_GI3J_1301_MONOMER | -
5-methyltetrahydrofolate:ferredoxin oxidoreductase | 2 H(+) + 2 reduced ferredoxin + (6R)-5,10-methylenetetrahydrofolate <=> 2 oxidized ferredoxin + 5-methyltetrahydrofolate(2-) | intracellular | 1.5.7.1 | - | -

Subsystem: One carbon pool by folate